Pathway: Streptomycin biosynthesis - Lacipirellula parvula
KEGG pathway lpav00521
Organism: Lacipirellula parvula (Prokaryotes > Bacteria > Planctomycetota > Lacipirellula)
Projected from a reference pathway through KEGG orthologs, so not all of it need apply to this organism.
Class: Metabolism > Biosynthesis of other secondary metabolites

dTDP-L-Rha biosynthesis, Glc-1P => dTDP-L-Rha (module M00793, complete in this genome)
1. D-Glucose 1-phosphate => dTDP-glucose. dTTP + D-Glucose 1-phosphate <=> Diphosphate + dTDP-glucose (R02328, EC 2.7.7.24). Catalysed by glucose-1-phosphate thymidylyltransferase: PLANPX_3751.
2. dTDP-glucose => dTDP-4-oxo-6-deoxy-D-glucose. dTDP-glucose <=> dTDP-4-oxo-6-deoxy-D-glucose + H2O (R06513, EC 4.2.1.46). Catalysed by dTDP-glucose 4,6-dehydratase: PLANPX_3750.
3. dTDP-4-oxo-6-deoxy-D-glucose <=> dTDP-4-dehydro-beta-L-rhamnose (R06514, EC 5.1.3.13). Catalysed by dTDP-4-dehydrorhamnose 3,5-epimerase: PLANPX_4038.
4. dTDP-4-dehydro-beta-L-rhamnose => dTDP-L-rhamnose. dTDP-L-rhamnose + NADP+ <=> dTDP-4-dehydro-beta-L-rhamnose + NADPH + H+ (R02777, EC 1.1.1.133). Catalysed by dTDP-4-dehydrorhamnose reductase: PLANPX_4037.

Further reactions
D-Glucose 1-phosphate <=> D-Glucose 6-phosphate (R08639, EC 5.4.2.2). Catalysed by phosphoglucomutase: PLANPX_1824.
D-Glucose 6-phosphate <=> 1D-myo-Inositol 3-phosphate (R07324, EC 5.5.1.4). Catalysed by myo-inositol-1-phosphate synthase: PLANPX_5793.
1D-myo-Inositol 3-phosphate => myo-Inositol. 1D-myo-Inositol 3-phosphate + H2O <=> myo-Inositol + Orthophosphate (R01187, EC 3.1.3.25). Catalysed by myo-inositol-1(or 4)-monophosphatase: PLANPX_0895.
D-Glucose => D-Glucose 6-phosphate. ATP + D-Glucose <=> ADP + D-Glucose 6-phosphate (R00299, EC 2.7.1.2). Catalysed by glucokinase: PLANPX_0587, PLANPX_2179.

Modules complete in this genome
dTDP-L-Rha biosynthesis, Glc-1P => dTDP-L-Rha (M00793)
